EMBL GEMs Halobacillus karajensis DSM 14948: Valine, leucine and isoleucine degradation
Organism: Halobacillus karajensis DSM 14948
7 reactions and 9 genes.
The model file names no subsystems; reactions are grouped by the subsystem or pathway that their identifiers have in BiGG, VMH, KEGG or MetaCyc, so a group may be only a fragment of its pathway.

- H2O + 2-Methylprop-2-enoyl-CoA -> (S)-3-Hydroxyisobutyryl-CoA in the cytosol. 3-hydroxyacyl-CoA dehydratase (3-hydroxyisobutyryl-CoA) (mitochondria) (EC 4.2.1.17), no gene assigned.
- H2O + Trans-2-Methylbut-2-enoyl-CoA <-> (S)-3-Hydroxy-2-methylbutyryl-CoA in the cytosol. 2 Methylprop 2 enoyl CoA  2 Methylbut 2 enoyl CoA (EC 4.2.1.17), encoded by WP_035505083.1 or WP_035509534.1.
- NAD+ + (S)-3-Hydroxy-2-methylbutyryl-CoA <-> H+ + NADH + 2-Methyl-3-acetoacetyl-CoA in the cytosol. 3 hydroxyacyl CoA dehydrogenase  2 Methylacetoacetyl CoA (EC 1.1.1.35), encoded by WP_035505874.1.
- CoA + 2-Methyl-3-acetoacetyl-CoA -> Acetyl-CoA + Propanoyl-CoA in the cytosol. 2-Methylacetyl-CoA thiolase (EC 2.3.1.9), encoded by WP_035505872.1 or WP_074733049.1.
- 4-Methyl-2-oxopentanoate + CoA + NAD+ -> CO2 + NADH + Isovaleryl-CoA in the cytosol. 2-oxoisovalerate dehydrogenase (acylating; 4-methyl-2-oxopentaoate) (EC 1.2.1.25), encoded by WP_074733529.1 and WP_074733531.1 and WP_074733533.1 and WP_074733535.1.
- 3-Methyl-2-oxobutanoate + CoA + NAD+ -> CO2 + NADH + Isobutyryl-CoA in the cytosol. 2-oxoisovalerate dehydrogenase (acylating; 3-methyl-2-oxobutanoate) (EC 1.2.1.25), encoded by WP_074733529.1 and WP_074733531.1 and WP_074733533.1 and WP_074733535.1.
- (S)-3-Methyl-2-oxopentanoate + CoA + NAD+ -> CO2 + NADH + 2-Methylbutanoyl-CoA in the cytosol. 2-oxoisovalerate dehydrogenase (acylating; 3-methyl-2-oxopentanoate) (EC 1.2.1.25), encoded by WP_074733529.1 and WP_074733531.1 and WP_074733533.1 and WP_074733535.1.